Phytohormone action > auxin > biosynthesis > indole-3-acetamide (IAM) pathway > indole-3-acetamide hydrolase
Vanilla planifolia, MapMan bin assignment (PLAZA 5.0)

Identifier: 11.2.1.2.1
Parent bin: Phytohormone action > auxin > biosynthesis > indole-3-acetamide (IAM) pathway

Genes assigned to this bin (2):
- HPP92_013662
- HPP92_013681
